L-serine biosynthesis in Paenibacillus ferrarius

Class: Amino-acid biosynthesis. Proteins placed by automatic annotation (unreviewed entries).

Sub-pathway: L-serine from 3-phospho-D-glycerate
Step 1 of 3: phosphoglycerate dehydrogenase (EC 1.1.1.95); 2-oxoglutarate reductase (EC 1.1.1.399). Genes: BC351_16935 (A0A1V4HR37)
  (2R)-3-phosphoglycerate + NAD(+) = 3-phosphooxypyruvate + NADH + H(+) [RHEA:12641]
  (R)-2-hydroxyglutarate + NAD(+) = 2-oxoglutarate + NADH + H(+) [RHEA:49612]
Step 2 of 3: phosphoserine transaminase (EC 2.6.1.52). Genes: serC (BC351_08550, A0A1V4H9Z6), serC (BC351_15250, A0A1V4HRG5)
  O-phospho-L-serine + 2-oxoglutarate = 3-phosphooxypyruvate + L-glutamate [RHEA:14329]
  4-(phosphooxy)-L-threonine + 2-oxoglutarate = (R)-3-hydroxy-2-oxo-4-phosphooxybutanoate + L-glutamate [RHEA:16573]
